Organism: Aequorivita ciconiae. Proteins placed by automatic annotation (unreviewed entries).

Sub-pathway: FAD from FMN
Step 1 of 1: FAD synthase (EC 2.7.7.2); riboflavin kinase (EC 2.7.1.26). Genes: EI546_12225 (A0A410G5A5)
  FMN + ATP + H(+) = FAD + diphosphate [RHEA:17237]
  riboflavin + ATP = FMN + ADP + H(+) [RHEA:14357]

Pathway: FAD biosynthesis (cofactor biosynthesis) in Aequorivita ciconiae.
